Organism: Halarcobacter anaerophilus. Proteins placed by automatic annotation (unreviewed entries).

Sub-pathway: (S)-malate from fumarate
Step 1 of 1: fumarate hydratase (EC 4.2.1.2). Genes: fumC (CRV06_14195, A0A4Q0XW95)
  (S)-malate = fumarate + H2O [RHEA:12460]

Sub-pathway: oxaloacetate from (S)-malate (quinone route)
Step 1 of 1: malate dehydrogenase (quinone) (EC 1.1.5.4). Genes: CRV06_13850 (A0A4Q0XXF5)
  (S)-malate + a quinone = a quinol + oxaloacetate [RHEA:46012]

Sub-pathway: isocitrate from oxaloacetate
Step 1 of 2: citrate synthase (unknown stereospecificity) (EC 2.3.3.16); citrate (Si)-synthase (EC 2.3.3.1). Genes: CRV06_07345 (A0A4Q0XZE8), CRV06_07150 (A0A4Q0Y462)
  oxaloacetate + acetyl-CoA + H2O = citrate + CoA + H(+) [RHEA:16845]
Step 2 of 2: aconitate hydratase (EC 4.2.1.3); 2-methylisocitrate dehydratase (EC 4.2.1.99). Genes: CRV06_06470 (A0A4Q0XZZ9)
  citrate = D-threo-isocitrate [RHEA:10336]
  (2S,3R)-3-hydroxybutane-1,2,3-tricarboxylate = 2-methyl-cis-aconitate + H2O [RHEA:17941]

Sub-pathway: succinate from succinyl-CoA (ligase route)
Step 1 of 1: succinate--CoA ligase (ADP-forming) (EC 6.2.1.5); succinate--CoA ligase (GDP-forming) (EC 6.2.1.4). Genes: sucC (CRV06_07230, A0A4Q0XZC8), sucD (CRV06_07235, A0A4Q0XZD4)
  succinate + ATP + CoA = succinyl-CoA + ADP + phosphate [RHEA:17661]
  GTP + succinate + CoA = succinyl-CoA + GDP + phosphate [RHEA:22120]

Pathway: tricarboxylic acid cycle (carbohydrate metabolism) in Halarcobacter anaerophilus.
